Glycine biosynthesis in Baia soyae

Class: Amino-acid biosynthesis. Proteins placed by automatic annotation (unreviewed entries).

Sub-pathway: glycine from L-serine
Step 1 of 1: glycine hydroxymethyltransferase (EC 2.1.2.1). Genes: glyA (EDD57_10875, A0A4R2S0L6)
  (6R)-5,10-methylene-5,6,7,8-tetrahydrofolate + glycine + H2O = (6S)-5,6,7,8-tetrahydrofolate + L-serine [RHEA:15481]
